AGORA2 Obesumbacterium proteus DSM 2777: Propanoate metabolism
Organism: Obesumbacterium proteus DSM 2777
5 reactions and 12 genes.
Reactions are grouped by the subsystem they have in other AGORA2 strains.

- Acetoacetate + ATP + CoA → Acetoacetyl-CoA + AMP + Diphosphate in the cytoplasm. Acetoacetyl Coenzyme A:Acetate Coa-Transferase (EC 6.2.1.16), encoded by (DSM2777_RS07150 or DSM2777_RS10305 or DSM2777_RS09945) and unknown gene.
- 2-Oxobutanoate + CoA → Formate + Propanoyl-CoA in the cytoplasm. 2-Oxobutanoate formate lyase (EC 2.3.1.54), encoded by DSM2777_RS04095 or DSM2777_RS02005 or DSM2777_RS20595 or DSM2777_RS14930 or DSM2777_RS13505.
- phosphate + Propanoyl-CoA → CoA + Propanoyl phosphate in the cytoplasm. Phosphate acetyltransferase (EC 2.3.1.8), encoded by DSM2777_RS18135 or DSM2777_RS09440.
- ADP + Propanoyl phosphate ⇌ ATP + Propionate in the cytoplasm. Propionate kinase (EC 2.7.2.1), encoded by DSM2777_RS04090.
- ATP + CoA + Propionate → ADP + phosphate + Propanoyl-CoA in the cytoplasm. Acetate Coenzyme A Ligase (ADP-Forming) (EC 6.2.1.13), encoded by DSM2777_RS01620 and unknown gene.